Protein modification > phosphorylation > protein kinase (NAK)
Utricularia gibba, MapMan bin assignment (PLAZA 5.0)

Identifier: 18.4.13
Parent bin: Protein modification > phosphorylation

Genes assigned to this bin (2):
- unitig_0.g1352
- unitig_749.g13484
